UDP-N-acetyl-alpha-D-glucosamine biosynthesis in Rummeliibacillus stabekisii

Class: Nucleotide-sugar biosynthesis. Proteins placed by automatic annotation (unreviewed entries).

Sub-pathway: UDP-N-acetyl-alpha-D-glucosamine from N-acetyl-alpha-D-glucosamine 1-phosphate
Step 1 of 1: UDP-N-acetylglucosamine diphosphorylase (EC 2.7.7.23); glucosamine-1-phosphate N-acetyltransferase (EC 2.3.1.157). Genes: glmU (ATY39_15375, A0A143HG26)
  N-acetyl-alpha-D-glucosamine 1-phosphate + UTP + H(+) = UDP-N-acetyl-alpha-D-glucosamine + diphosphate [RHEA:13509]
  alpha-D-glucosamine 1-phosphate + acetyl-CoA = N-acetyl-alpha-D-glucosamine 1-phosphate + CoA + H(+) [RHEA:13725]
